Organism: Solanum lycopersicum
Source: LycoCyc Gramene table (computationally predicted pathway/genome database)

Reactions in order:
1. δ-carotene => ε-carotene (EC 5.5.1.18)
   enzyme: lycopene ε cyclase, encoded by SGN-U567885
2. ε-carotene + dioxygen + a reduced two electron carrier => 3-hydroxy-ε,ε-carotene + H2O + an oxidized electron carrier (EC 1.14.99)
   enzyme: ε-ring hydroxylase, encoded by SGN-U562951
3. 3-hydroxy-ε,ε-carotene + dioxygen + a reduced two electron carrier => lactucaxanthin + H2O + an oxidized electron carrier (EC 1.14.99)
   enzyme: ε-ring hydroxylase, encoded by SGN-U562951

Genes (2): SGN-U567885, SGN-U562951

Pathway name: lactucaxanthin biosynthesis

Identifier: PWY-5175
Pathway class: C40 Carotenoid Biosynthesis
Evidence in the reference record: computational

Summary (from the reference record of this pathway):
General information on carotenoids: Carotenoids with cyclic ends are integral constituents of plants, algae and cyanobacteria photosynthetic reaction centers. Animals, including humans, cannot synthesize carotenoids, although they are an essential source of retinoids and vitamin A. These isoprenoids pigments are lipid-soluble and are involved in a variety of functions including: protection against photooxidative stress through energy-dissipation of excess light absorbed by the antenna pigments; light-harvest for photosynthesis; the prominent lutein, as well as zeaxanthin, are involved in the reduction of cataract and macular degeneration; others are exploited as coloring agents in flowers and fruits to attract pollinators (and in industry as food colorant) and agents of seed dispersal; finally they are precursors for the plant growth hormone abscisic acid and vitamin A (for a succinct review of the applications of carotenoids, see [PMID 15012246]). Carotenoids are C40 isoprenoids which consist of eight isoprene units and can be divided in two major groups: carotene and xanthophylls. Carotenes are linear or cyclized hydrocarbons such as lycopene, α-carotene and β-carotene. Xanthophylls are oxygenated derivatives (epoxy, keto or hydroxyl groups) of carotenes; for example: lutein, zeaxanthin. The carotenoid composition varies from species to species; the concentration and composition of xanthophylls are affected by light intensity and the accumulation of specific carotenoids in fruit and flower chromoplasts is a highly, developmentally regulated process [PMID 12232210, 8485401]. Important carotenoids variations are observed during fruit ripening (for review, s ee [PMID 10205893]). Higher plant chloroplasts typically accumulate lutein, β-carotene, violaxanthin and neoxanthin in the thylakoid membrane-bound photosystems [PMID 1885603]. β-Carotene is generally found in the reaction center where it plays a critical photoprotective role by quenching triplet chlorophyll and singlet oxygen, and can undergo rapid degradation during photooxidation. Adjacent to the reaction centers, in the core complex proteins, β-carotene and lutein can be found [PMID 1885603, 8444169]. Finally, the surrounding antenna complexes contain xanthophylls (lutein, violaxanthin and neoxanthin) [PMID 1885603, 8444169]. In the chromoplasts of ripening fruits and flower petals, and in the chloroplasts of senescing leaves, the carotenoids are found in membranes or in oil bodies or other structures within the stroma. General information on lettuce carotenoids: In addition to α- and β-rings, plants also contain carotenoids with ε-rings. Carotenoids with one β- and one ε-ring are relatively common and include lutein, one of the predominant carotenoid in the light-harvesting antenna of most green plants. Carotenoids with two ε-rings, on the other hand, are not commonly found in plants and algae other than in trace amounts. Members of the Compositae family, such as lettuce, present an exception. In those species, the two ε-ringed carotenoid lactucaxanthin has been detected in the light-harvesting complex of photosystem II where it can represent between 20 to 30% of the total thylakoid carotenoids and has therefore been postulated to play an important role in light-harvesting. A lycopene ε-cyclase responsible for the addition of a ε-ring at both ends of lycopene has been cloned from Lactuca sativa [PMID 11226339].
